MapMan bin: Cellular respiration > oxidative phosphorylation > ATP synthase complex > assembly > chaperone (ATP12)
Species: Oryza alta
Database: MapMan bin assignment (PLAZA 5.0)
Identifier: 2.4.6.3.3
Parent bin: Cellular respiration > oxidative phosphorylation > ATP synthase complex > assembly

Genes assigned to this bin (2):
- GWHGAZTO045319
- GWHGAZTO092817
